EMBL GEMs Opitutus terrae PB90 1: Membrane Lipid Metabolism
Organism: Opitutus terrae PB90 1
27 reactions and 13 genes.
The model file names no subsystems; reactions are grouped by the subsystem or pathway that their identifiers have in BiGG, VMH, KEGG or MetaCyc, so a group may be only a fragment of its pathway.

reaction | equation | compartment | EC | gene rule | PMID
ACACT1r: Acetyl-CoA C-acetyltransferase | 2 Acetyl-CoA ⇌ Acetoacetyl-CoA + CoA | cytosol | 2.3.1.9 | - | -
ACACT2r: Acetyl-CoA C-acyltransferase (butanoyl-CoA) (r) | Acetyl-CoA + Butanoyl-CoA ⇌ 3-Oxohexanoyl-CoA + CoA | cytosol | 2.3.1.9 | - | -
ACCOAC: Acetyl-CoA carboxylase | Acetyl-CoA + ATP + Bicarbonate → ADP + H+ + Malonyl-CoA + Phosphate | cytosol | 6.4.1.2 | - | -
MCOATA: Malonyl-CoA-ACP transacylase | Acyl carrier protein + Malonyl-CoA ⇌ CoA + Malonyl-[acyl-carrier protein] | cytosol | 2.3.1.86 | WP_044891818.1 or (WP_012376592.1 and WP_044891818.1) | -
KAS14: Beta-ketoacyl-ACP synthase | Acetyl-ACP + H+ + Malonyl-[acyl-carrier protein] → Acyl carrier protein + Acetoacetyl-ACP + CO2 | cytosol | 2.3.1.86 | WP_012375344.1 or WP_012376096.1 or WP_012376407.1 or WP_012376591.1 or WP_012376817.1 or (WP_012376441.1 and WP_012376591.1) | -
ACOATA: Acetyl-CoA ACP transacylase | Acyl carrier protein + Acetyl-CoA ⇌ Acetyl-ACP + CoA | cytosol | 2.3.1.86 | WP_012376086.1 or WP_012376407.1 or WP_012376441.1 or WP_012376591.1 or WP_012376817.1 | -
KAS15: Beta-ketoacyl-ACP synthase (2) | Acetyl-CoA + H+ + Malonyl-[acyl-carrier protein] → Acetoacetyl-ACP + CO2 + CoA | cytosol | 2.3.1.180 | WP_012376086.1 or WP_012376407.1 or WP_012376591.1 or (WP_012376441.1 and WP_012376591.1) | -
KAS16: 3-hydroxy-myristoyl-ACP synthesis | Dodecanoyl-ACP (n-C12:0ACP) + 2 H+ + Malonyl-[acyl-carrier protein] + NADPH → (R)-3-Hydroxytetradecanoyl-[acyl-carrier protein] + Acyl carrier protein + CO2 + NADP+ | cytosol | - | (WP_012375344.1 and WP_012376593.1) or (WP_012372871.1 and WP_012376441.1 and WP_012376591.1) or (WP_012376441.1 and WP_012376591.1 and WP_012376616.1) | -
MACPD: Malonyl-ACP decarboxylase | H+ + Malonyl-[acyl-carrier protein] → Acetyl-ACP + CO2 | cytosol | 4.1.1.87 | WP_012376407.1 or WP_012376591.1 or WP_012376817.1 | -
ACOAD1f: Acyl-CoA dehydrogenase (butanoyl-CoA) | Butanoyl-CoA + FAD ⇌ Crotonoyl-CoA + FADH2 | cytosol | 1.3.99.3 | - | -
ECOAH1: 3-hydroxyacyl-CoA dehydratase (3-hydroxybutanoyl-CoA) | (S)-3-Hydroxybutanoyl-CoA ⇌ Crotonoyl-CoA + H2O | cytosol | 4.2.1.55 | - | -
ACOAD6f: Acyl-CoA dehydrogenase (tetradecanoyl-CoA) | FAD + Tetradecanoyl-CoA (n-C14:0CoA) ⇌ FADH2 + Trans-Tetradec-2-enoyl-CoA | cytosol | 1.3.99.3 | - | -
CTECOAI6: 3-cis-2-trans-enoyl-CoA isomerase | Tetradecenoyl-CoA (n-C14:1CoA) ⇌ Trans-Tetradec-2-enoyl-CoA | cytosol | 5.3.3.8 | WP_012373439.1 | -
ECOAH6: 3-hydroxyacyl-CoA dehydratase (3-hydroxytetradecanoyl-CoA) | (S)-3-Hydroxytetradecanoyl-CoA ⇌ H2O + Trans-Tetradec-2-enoyl-CoA | cytosol | 4.2.1.74 | - | -
ACOAD8f: Acyl-CoA dehydrogenase (octadecanoyl-CoA) | FAD + Stearoyl-CoA (n-C18:0CoA) ⇌ FADH2 + Trans-Octadec-2-enoyl-CoA | cytosol | - | - | -
CTECOAI8: 3-cis-2-trans-enoyl-CoA isomerase | Octadecenoyl-CoA (n-C18:1CoA) ⇌ Trans-Octadec-2-enoyl-CoA | cytosol | 5.3.3.8 | WP_012373439.1 | -
CTECOAI7: 3-cis-2-trans-enoyl-CoA isomerase | Hexadecenoyl-CoA (n-C16:1CoA) ⇌ Trans-Hexadec-2-enoyl-CoA | cytosol | 5.3.3.8 | WP_012373439.1 | -
HACD1i: 3-hydroxyacyl-CoA dehydrogenase (acetoacetyl-CoA) | (S)-3-Hydroxybutanoyl-CoA + NAD+ → Acetoacetyl-CoA + H+ + NADH | cytosol | 1.1.1.35 | WP_012373439.1 | -
HACD6i: 3-hydroxyacyl-CoA dehydrogenase (3-oxotetradecanoyl-CoA) | (S)-3-Hydroxytetradecanoyl-CoA + NAD+ → 3-Oxotetradecanoyl-CoA + H+ + NADH | cytosol | 1.1.1.35 | WP_012373439.1 | -
HACD3: 3-hydroxyacyl-CoA dehydrogenase (3-oxooctanoyl-CoA) | 3-Oxooctanoyl-CoA + H+ + NADH ⇌ (S)-3-Hydroxyoctanoyl-CoA + NAD+ | cytosol | 1.1.1.35 | - | -
HACD3i: 3-hydroxyacyl-CoA dehydrogenase (3-oxooctanoyl-CoA) | (S)-3-Hydroxyoctanoyl-CoA + NAD+ → 3-Oxooctanoyl-CoA + H+ + NADH | cytosol | 1.1.1.35 | WP_012373439.1 | -
HACD5: 3-hydroxyacyl-CoA dehydrogenase (3-oxododecanoyl-CoA) | 3-Oxododecanoyl-CoA + H+ + NADH ⇌ (S)-3-Hydroxydodecanoyl-CoA + NAD+ | cytosol | 1.1.1.35 | - | -
HACD5i: 3-hydroxyacyl-CoA dehydrogenase (3-oxododecanoyl-CoA) | (S)-3-Hydroxydodecanoyl-CoA + NAD+ → 3-Oxododecanoyl-CoA + H+ + NADH | cytosol | 1.1.1.35 | WP_012373439.1 | -
HACD7: 3-hydroxyacyl-CoA dehydrogenase (3-oxohexadecanoyl-CoA) | 3-Oxohexadecanoyl-CoA + H+ + NADH ⇌ (S)-3-Hydroxyhexadecanoyl-CoA + NAD+ | cytosol | 1.1.1.35 | - | -
HACD7i: 3-hydroxyacyl-CoA dehydrogenase (3-oxohexadecanoyl-CoA) | (S)-3-Hydroxyhexadecanoyl-CoA + NAD+ → 3-Oxohexadecanoyl-CoA + H+ + NADH | cytosol | 1.1.1.35 | WP_012373439.1 | -
HACD8: 3-hydroxyacyl-CoA dehydrogenase (3-oxooctadecanoyl-CoA), peroxisomal | 3-Oxooctadecanoyl-CoA + H+ + NADH ⇌ (S)-3-Hydroxyoctadecanoyl-CoA + NAD+ | cytosol | 1.1.1.35 | - | -
HACD8i: 3-hydroxyacyl-CoA dehydrogenase (3-oxooctadecanoyl-CoA) | (S)-3-Hydroxyoctadecanoyl-CoA + NAD+ → 3-Oxooctadecanoyl-CoA + H+ + NADH | cytosol | 1.1.1.35 | WP_012373439.1 | -